Gut microbiome atlas model msp_1485: Ubiquinone and other terpenoid-quinone biosynthesis
Organism: unclassified Christensenellaceae-Catabacteriaceae (metagenomic species pangenome msp_1485)
8 reactions.
The model file names no subsystems; reactions are grouped by the subsystem or pathway that their identifiers have in BiGG, VMH, KEGG or MetaCyc, so a group may be only a fragment of its pathway.

1. L-Tyrosine:2-oxoglutarate aminotransferase, EC 2.6.1.1, 2.6.1.1, 2.6.1.9, 2.6.1.5, 2.6.1.57, 2.6.1.9
   2-Oxoglutarate + L-Tyrosine ⇌ L-Glutamate + p-hydroxyphenylpyruvate  (cytosol)

2. 2-octaprenyl-6-hydroxyphenol methylase, EC 2.1.1.64
   S-Adenosyl-L-methionine + 2-Octaprenyl-6-hydroxyphenol → S-Adenosyl-homocysteine + H+ + 2-Octaprenyl-6-methoxyphenol  (cytosol)

3. 3-demethylubiquinone-9 3-o-methyltransferase, EC 2.1.1.64
   S-Adenosyl-L-methionine + 2-Octaprenyl-3-methyl-5-hydroxy-6-methoxy-1,4-benzoquinone ⇌ S-Adenosyl-homocysteine + Ubiquinone-8  (cytosol)

4. S-adenosyl-L-methionine:3-polyprenylcatechol 1-O-methyltransferase, EC 2.1.1.-
   S-Adenosyl-L-methionine + 3-Polyprenylcatechol ⇌ S-Adenosyl-homocysteine + 2-Polyprenyl-6-methoxyphenol  (cytosol)

5. rxn03397, EC 2.1.1.-
   S-Adenosyl-L-methionine + 2-Octaprenyl-6-methoxy-1,4-benzoquinone → S-Adenosyl-homocysteine + H+ + 2-Octaprenyl-3-methyl-6-methoxy-1,4-benzoquinone  (cytosol)

6. rxn04674, EC 2.1.1.-
   S-Adenosyl-L-methionine + Demethylphylloquinone → S-Adenosyl-homocysteine + H+ + Vitamin K1  (cytosol)

7. s-adenosylmethione:2-demethylmenaquinol methyltransferase, EC 2.1.1.-
   S-Adenosyl-L-methionine + H+ + 2dmmq7 → S-Adenosyl-homocysteine + mql7  (cytosol)

8. 2-succinyl-6-hydroxy-2,4-cyclohexadiene-1-carboxylate synthase, EC 4.2.99.20
   2-Succinyl-5-enolpyruvyl-6-hydroxy-3-cyclohexene-1-carboxylate → Pyruvate + SHCHC  (cytosol)